RNA processing > mRNA silencing > transacting siRNA pathway > DRB4-DRB7.1 dsRNA-binding regulator complex > component DRB4
Setaria viridis, MapMan bin assignment (PLAZA 5.0)

Identifier: 16.9.1.4.1
Parent bin: RNA processing > mRNA silencing > transacting siRNA pathway > DRB4-DRB7.1 dsRNA-binding regulator complex

Genes assigned to this bin (1):
- LOC117855119 (double-stranded RNA-binding protein 1)
